Organism: Gossypium raimondii
Source: PlantRegMap
Method: promoter scan with the factor's binding motif, no further support

Genes with the motif in their promoter (493):
Gorai.001G002100, Gorai.001G005200, Gorai.001G006000, Gorai.001G007000, Gorai.001G009200, Gorai.001G009500, Gorai.001G009600, Gorai.001G017300, Gorai.001G020100, Gorai.001G024000, Gorai.001G024100, Gorai.001G029300, Gorai.001G031600, Gorai.001G041200, Gorai.001G077500, Gorai.001G082500, Gorai.001G083900, Gorai.001G088600, Gorai.001G095300, Gorai.001G101100, Gorai.001G106100, Gorai.001G109700, Gorai.001G123200, Gorai.001G141500, Gorai.001G141800,
Gorai.001G141900, Gorai.001G147500, Gorai.001G150900, Gorai.001G160100, Gorai.001G169100, Gorai.001G198700, Gorai.001G200500, Gorai.001G205500, Gorai.001G212200, Gorai.001G244600, Gorai.001G245100, Gorai.001G245400, Gorai.001G246300, Gorai.001G254900, Gorai.001G261200, Gorai.001G264600, Gorai.001G268500, Gorai.002G002100, Gorai.002G002500, Gorai.002G004500, Gorai.002G025100, Gorai.002G025400, Gorai.002G025500, Gorai.002G037900, Gorai.002G038000,
Gorai.002G046900, Gorai.002G055000, Gorai.002G062200, Gorai.002G072700, Gorai.002G078200, Gorai.002G100400, Gorai.002G111100, Gorai.002G112500, Gorai.002G118100, Gorai.002G123200, Gorai.002G126700, Gorai.002G129400, Gorai.002G131300, Gorai.002G144800, Gorai.002G167000, Gorai.002G172100, Gorai.002G183900, Gorai.002G192800, Gorai.002G198900, Gorai.002G201200, Gorai.002G213200, Gorai.002G233300, Gorai.002G233900, Gorai.002G235500, Gorai.002G254300,
Gorai.002G261300, Gorai.002G267400, Gorai.003G015700, Gorai.003G020400, Gorai.003G026800, Gorai.003G028500, Gorai.003G039600, Gorai.003G045300, Gorai.003G047200, Gorai.003G051000, Gorai.003G066700, Gorai.003G068700, Gorai.003G078700, Gorai.003G082300, Gorai.003G083600, Gorai.003G097800, Gorai.003G107000, Gorai.003G116000, Gorai.003G119800, Gorai.003G125200, Gorai.003G141800, Gorai.003G151200, Gorai.004G006900, Gorai.004G008400, Gorai.004G019600,
Gorai.004G020600, Gorai.004G029600, Gorai.004G031300, Gorai.004G032900, Gorai.004G036900, Gorai.004G070500, Gorai.004G097300, Gorai.004G125000, Gorai.004G125700, Gorai.004G135100, Gorai.004G153300, Gorai.004G164500, Gorai.004G166900, Gorai.004G171400, Gorai.004G176300, Gorai.004G183400, Gorai.004G224000, Gorai.004G231900, Gorai.004G235100, Gorai.004G246300, Gorai.004G246700, Gorai.004G255400, Gorai.004G263500, Gorai.004G274200, Gorai.004G274600,
Gorai.004G278700, Gorai.004G288600, Gorai.005G004100, Gorai.005G004200, Gorai.005G005300, Gorai.005G009900, Gorai.005G012500, Gorai.005G015400, Gorai.005G030100, Gorai.005G034000, Gorai.005G042000, Gorai.005G046200, Gorai.005G046500, Gorai.005G052300, Gorai.005G077300, Gorai.005G077500, Gorai.005G083900, Gorai.005G091100, Gorai.005G098800, Gorai.005G110100, Gorai.005G116400, Gorai.005G120400, Gorai.005G125400, Gorai.005G132800, Gorai.005G148200,
Gorai.005G158000, Gorai.005G161400, Gorai.005G191400, Gorai.005G191600, Gorai.005G193900, Gorai.005G201200, Gorai.005G207700, Gorai.005G214500, Gorai.005G218800, Gorai.005G222400, Gorai.005G237800, Gorai.005G238300, Gorai.005G240100, Gorai.005G253100, Gorai.005G253200, Gorai.005G257400, Gorai.005G264100, Gorai.005G266900, Gorai.006G030700, Gorai.006G032600, Gorai.006G066200, Gorai.006G066400, Gorai.006G072800, Gorai.006G076300, Gorai.006G077600,
Gorai.006G105400, Gorai.006G110700, Gorai.006G111200, Gorai.006G129000, Gorai.006G137500, Gorai.006G137600, Gorai.006G164400, Gorai.006G171200, Gorai.006G175200, Gorai.006G178100, Gorai.006G184600, Gorai.006G198600, Gorai.006G199100, Gorai.006G204500, Gorai.006G204600, Gorai.006G212700, Gorai.006G215400, Gorai.006G217300, Gorai.006G235600, Gorai.006G241500, Gorai.006G266800, Gorai.006G270200, Gorai.007G007200, Gorai.007G020300, Gorai.007G057500,
Gorai.007G068000, Gorai.007G080900, Gorai.007G090600, Gorai.007G093500, Gorai.007G095600, Gorai.007G107200, Gorai.007G112200, Gorai.007G113200, Gorai.007G115600, Gorai.007G116500, Gorai.007G121100, Gorai.007G141000, Gorai.007G146400, Gorai.007G157300, Gorai.007G157500, Gorai.007G157900, Gorai.007G163200, Gorai.007G170000, Gorai.007G179300, Gorai.007G181600, Gorai.007G185300, Gorai.007G187500, Gorai.007G193300, Gorai.007G203200, Gorai.007G205700,
Gorai.007G206000, Gorai.007G209500, Gorai.007G213800, Gorai.007G215800, Gorai.007G226100, Gorai.007G236500, Gorai.007G242100, Gorai.007G250500, Gorai.007G254000, Gorai.007G263600, Gorai.007G267200, Gorai.007G271800, Gorai.007G277300, Gorai.007G281900, Gorai.007G285800, Gorai.007G324200, Gorai.007G324400, Gorai.007G325100, Gorai.007G334400, Gorai.007G340500, Gorai.007G341800, Gorai.007G354600, Gorai.007G360100, Gorai.007G366300, Gorai.008G045100,
Gorai.008G069100, Gorai.008G079500, Gorai.008G110600, Gorai.008G112900, Gorai.008G116500, Gorai.008G122600, Gorai.008G124600, Gorai.008G152600, Gorai.008G155500, Gorai.008G157800, Gorai.008G170800, Gorai.008G172200, Gorai.008G177300, Gorai.008G177400, Gorai.008G179400, Gorai.008G179900, Gorai.008G198100, Gorai.008G219700, Gorai.008G221200, Gorai.008G221300, Gorai.008G222000, Gorai.008G223900, Gorai.008G224300, Gorai.008G229000, Gorai.008G229500,
Gorai.008G233700, Gorai.008G250400, Gorai.008G256400, Gorai.008G256600, Gorai.008G269500, Gorai.008G278600, Gorai.008G292100, Gorai.009G005000, Gorai.009G017500, Gorai.009G034600, Gorai.009G040300, Gorai.009G050300, Gorai.009G067600, Gorai.009G090600, Gorai.009G113000, Gorai.009G117300, Gorai.009G122100, Gorai.009G122900, Gorai.009G125500, Gorai.009G126900, Gorai.009G135000, Gorai.009G140300, Gorai.009G152600, Gorai.009G167500, Gorai.009G177800,
Gorai.009G178800, Gorai.009G188200, Gorai.009G195300, Gorai.009G202300, Gorai.009G202400, Gorai.009G209800, Gorai.009G211000, Gorai.009G211700, Gorai.009G211800, Gorai.009G214100, Gorai.009G223600, Gorai.009G237200, Gorai.009G243000, Gorai.009G251900, Gorai.009G253000, Gorai.009G258300, Gorai.009G264000, Gorai.009G266900, Gorai.009G277800, Gorai.009G284900, Gorai.009G295800, Gorai.009G299100, Gorai.009G315700, Gorai.009G319100, Gorai.009G319600,
Gorai.009G325900, Gorai.009G351700, Gorai.009G357900, Gorai.009G362000, Gorai.009G365700, Gorai.009G365900, Gorai.009G367100, Gorai.009G368800, Gorai.009G377700, Gorai.009G378000, Gorai.009G378600, Gorai.009G389000, Gorai.009G402000, Gorai.009G402100, Gorai.009G422400, Gorai.009G425200, Gorai.009G434200, Gorai.009G440800, Gorai.009G444100, Gorai.009G452000, Gorai.009G452900, Gorai.010G016400, Gorai.010G016500, Gorai.010G024800, Gorai.010G043100,
Gorai.010G053700, Gorai.010G057700, Gorai.010G059100, Gorai.010G078200, Gorai.010G092500, Gorai.010G096400, Gorai.010G099300, Gorai.010G102200, Gorai.010G105800, Gorai.010G109500, Gorai.010G117500, Gorai.010G127200, Gorai.010G136000, Gorai.010G149400, Gorai.010G149500, Gorai.010G161900, Gorai.010G162000, Gorai.010G162100, Gorai.010G162300, Gorai.010G168000, Gorai.010G169500, Gorai.010G170700, Gorai.010G173400, Gorai.010G179900, Gorai.010G189000,
Gorai.010G203500, Gorai.010G213700, Gorai.010G215700, Gorai.010G224100, Gorai.010G250900, Gorai.010G251100, Gorai.010G253000, Gorai.010G253800, Gorai.011G015500, Gorai.011G016100, Gorai.011G020900, Gorai.011G026300, Gorai.011G026400, Gorai.011G026900, Gorai.011G045700, Gorai.011G048400, Gorai.011G062000, Gorai.011G066600, Gorai.011G070900, Gorai.011G080800, Gorai.011G091800, Gorai.011G096000, Gorai.011G126200, Gorai.011G135200, Gorai.011G139500,
Gorai.011G147400, Gorai.011G151900, Gorai.011G158000, Gorai.011G160700, Gorai.011G162800, Gorai.011G164700, Gorai.011G168300, Gorai.011G184400, Gorai.011G185800, Gorai.011G186400, Gorai.011G188100, Gorai.011G192500, Gorai.011G201500, Gorai.011G217100, Gorai.011G232000, Gorai.011G235000, Gorai.011G240400, Gorai.011G243300, Gorai.011G245000, Gorai.011G245400, Gorai.011G247300, Gorai.011G255200, Gorai.011G267900, Gorai.011G275300, Gorai.011G275600,
Gorai.011G275700, Gorai.011G282200, Gorai.011G283600, Gorai.012G002100, Gorai.012G002200, Gorai.012G004400, Gorai.012G007200, Gorai.012G019200, Gorai.012G025000, Gorai.012G029200, Gorai.012G032100, Gorai.012G034600, Gorai.012G039800, Gorai.012G040300, Gorai.012G045300, Gorai.012G058600, Gorai.012G073000, Gorai.012G073500, Gorai.012G076200, Gorai.012G082700, Gorai.012G086600, Gorai.012G091800, Gorai.012G100000, Gorai.012G110700, Gorai.012G113600,
Gorai.012G125800, Gorai.012G128000, Gorai.012G138000, Gorai.012G140200, Gorai.012G160700, Gorai.012G164300, Gorai.012G174100, Gorai.012G186800, Gorai.013G014600, Gorai.013G017900, Gorai.013G027000, Gorai.013G037300, Gorai.013G063400, Gorai.013G072900, Gorai.013G093900, Gorai.013G095500, Gorai.013G101300, Gorai.013G103300, Gorai.013G107600, Gorai.013G117200, Gorai.013G117900, Gorai.013G145100, Gorai.013G151800, Gorai.013G154400, Gorai.013G154900,
Gorai.013G162000, Gorai.013G163400, Gorai.013G169600, Gorai.013G175400, Gorai.013G176100, Gorai.013G193100, Gorai.013G197900, Gorai.013G200200, Gorai.013G213700, Gorai.013G219600, Gorai.013G225800, Gorai.013G232900, Gorai.013G254400, Gorai.013G258600, Gorai.013G268900, Gorai.N002100, Gorai.N016100, Gorai.N018800

Regulon: Gorai.003G071500 targets
